Polypeptide chain elongation in Paenibacillus hemerocallicola

Class: Protein biosynthesis. Proteins placed by automatic annotation (unreviewed entries).

Other members. Genes: efp (FE784_05000, A0A5C4TFI9)
